Organism: Streptomyces nanshensis. Proteins placed by automatic annotation (unreviewed entries).

Member: pyridoxal 5'-phosphate synthase (glutamine hydrolyzing) (EC 4.3.3.6). Genes: pdxS (AN218_12855, A0A1E7L5R3), pdxS (AN221_39335, A0A1E7LGC9)
  aldehydo-D-ribose 5-phosphate + D-glyceraldehyde 3-phosphate + L-glutamine = pyridoxal 5'-phosphate + L-glutamate + phosphate + 3 H2O + H(+) [RHEA:31507]
Member: pyridoxal 5'-phosphate synthase (glutamine hydrolyzing) (EC 4.3.3.6); glutaminase (EC 3.5.1.2). Genes: pdxT (AN218_12850, A0A1E7L5J3), pdxT (AN221_39340, A0A1E7LGD0)
  aldehydo-D-ribose 5-phosphate + D-glyceraldehyde 3-phosphate + L-glutamine = pyridoxal 5'-phosphate + L-glutamate + phosphate + 3 H2O + H(+) [RHEA:31507]
  L-glutamine + H2O = L-glutamate + NH4(+) [RHEA:15889]

Pathway: pyridoxal 5'-phosphate biosynthesis (cofactor biosynthesis) in Streptomyces nanshensis.
